MapMan bin: Cytoskeleton organisation > actin and tubulin folding > Prefoldin co-chaperone complex
Species: Malus domestica
Database: MapMan bin assignment (PLAZA 5.0)
Identifier: 20.3.2
Parent bin: Cytoskeleton organisation > actin and tubulin folding
Child terms with annotated genes: Cytoskeleton organisation > actin and tubulin folding > Prefoldin co-chaperone complex > component PFD1 (2); Cytoskeleton organisation > actin and tubulin folding > Prefoldin co-chaperone complex > component PFD2 (1); Cytoskeleton organisation > actin and tubulin folding > Prefoldin co-chaperone complex > component PFD3 (2); Cytoskeleton organisation > actin and tubulin folding > Prefoldin co-chaperone complex > component PFD4 (2); Cytoskeleton organisation > actin and tubulin folding > Prefoldin co-chaperone complex > component PFD5 (2); Cytoskeleton organisation > actin and tubulin folding > Prefoldin co-chaperone complex > component PFD6 (2)

Cytoskeleton organisation > actin and tubulin folding > Prefoldin co-chaperone complex > component PFD1 (2):
MD13G1231800 MD16G1236600

Cytoskeleton organisation > actin and tubulin folding > Prefoldin co-chaperone complex > component PFD2 (1):
- MD16G1194400

Cytoskeleton organisation > actin and tubulin folding > Prefoldin co-chaperone complex > component PFD3 (2):
MD13G1150800 MD16G1151300

Cytoskeleton organisation > actin and tubulin folding > Prefoldin co-chaperone complex > component PFD4 (2):
- MD12G1242900
- MD04G1225700

Cytoskeleton organisation > actin and tubulin folding > Prefoldin co-chaperone complex > component PFD5 (2):
MD13G1003600, MD16G1003800

Cytoskeleton organisation > actin and tubulin folding > Prefoldin co-chaperone complex > component PFD6 (2):
MD05G1284500, MD10G1262900
